Polyketide sugar unit biosynthesis - Chryseobacterium balustinum
KEGG pathway cbp00523
Organism: Chryseobacterium balustinum (Prokaryotes > Bacteria > Bacteroidota > Chryseobacterium)
Projected from a reference pathway through KEGG orthologs, so not all of it need apply to this organism.
Class: Metabolism > Metabolism of terpenoids and polyketides

dTDP-L-Rha biosynthesis, Glc-1P => dTDP-L-Rha (module M00793, complete in this genome):
Step 1: D-Glucose 1-phosphate => dTDP-glucose. dTTP + D-Glucose 1-phosphate <=> Diphosphate + dTDP-glucose (R02328, EC 2.7.7.24). Catalysed by glucose-1-phosphate thymidylyltransferase: EB354_17545, rfbA (EB354_18365).
Step 2: dTDP-glucose => dTDP-4-oxo-6-deoxy-D-glucose. dTDP-glucose <=> dTDP-4-oxo-6-deoxy-D-glucose + H2O (R06513, EC 4.2.1.46). Catalysed by dTDP-glucose 4,6-dehydratase: rfbB (EB354_18360).
Step 3: dTDP-4-oxo-6-deoxy-D-glucose <=> dTDP-4-dehydro-beta-L-rhamnose (R06514, EC 5.1.3.13). Catalysed by dTDP-4-dehydrorhamnose 3,5-epimerase: rfbC (EB354_02790).
Step 4: dTDP-4-dehydro-beta-L-rhamnose => dTDP-L-rhamnose. dTDP-L-rhamnose + NADP+ <=> dTDP-4-dehydro-beta-L-rhamnose + NADPH + H+ (R02777, EC 1.1.1.133). Catalysed by dTDP-4-dehydrorhamnose reductase: EB354_02705, rfbD (EB354_21670).

Further reactions:
  dTDP-6-deoxy-beta-L-talose <=> dTDP-L-rhamnose (R10279, EC 5.1.3.25). Catalysed by dTDP-L-rhamnose 4-epimerase: EB354_02745.

Compounds on the reference map, across all species:
D-Glucose 1-phosphate; dTDP-4-dehydro-beta-L-rhamnose; dTDP-glucose; dTDP-6-deoxy-beta-L-talose; dTDP-L-rhamnose; dTDP-4-amino-4,6-dideoxy-D-glucose; dTDP-D-glucuronate; dTDP-3,4-dioxo-2,6-dideoxy-D-glucose; dTDP-D-fucose; dTDP-4-dimethylamino-4,6-dideoxy-5-C-methyl-D-allose; dTDP-4-oxo-5-C-methyl-L-rhamnose; dTDP-4-amino-4,6-dideoxy-5-C-methyl-D-allose; dTDP-4-oxo-6-deoxy-D-glucose; dTDP-3-oxo-6-deoxy-D-glucose; dTDP-3-oxo-4,6-dideoxy-D-glucose; dTDP-3-amino-3,4,6-trideoxy-D-glucose; dTDP-D-desosamine; dTDP-6-deoxy-D-allose; dTDP-3-methyl-4-oxo-2,6-dideoxy-L-allose; dTDP-L-mycarose; Maltol; dTDP-L-megosamine; dTDP-L-olivose; dTDP-L-oleandrose; dTDP-4-oxo-2,6-dideoxy-D-glucose; dTDP-3-amino-3,6-dideoxy-D-glucose; dTDP-4-oxo-6-deoxy-D-allose; dTDP-4-oxo-2,6-dideoxy-L-mannose; dTDP-4-oxo-2,6-dideoxy-D-allose; dTDP-D-mycaminose; dTDP-3-amino-2,3,6-trideoxy-4-keto-D-glucose; dTDP-5-dimethyl-L-lyxose; dTDP-3-oxo-2,6-dideoxy-D-glucose; dTDP-2,6-dideoxy-D-kanosamine; dTDP-D-angolosamine; dTDP-4-oxo-2,3,6-trideoxy-D-glucose; dTDP-4-amino-2,3,4,6-tetradeoxy-D-glucose; dTDP-D-forosamine; dTDP-3-methyl-4-oxo-2,6-dideoxy-D-glucose; dTDP-3-amino-3,6-dideoxy-alpha-D-galactopyranose; dTDP-3-dimethylamino-3,6-dideoxy-alpha-D-galactopyranose; dTDP-3-dehydro-6-deoxy-alpha-D-galactopyranose; dTDP-3-acetamido-3,6-dideoxy-alpha-D-galactopyranose; dTDP-alpha-D-fucofuranose; dTDP-3-O-methyl-4-oxo-2,6-dideoxy-L-mannose; dTDP-3-N,N-dimethylamino-2,3,6-trideoxy-4-keto-D-glucose; dTDP-3-N,N-dimethylamino-4-oxo-2,3,6-trideoxy-L-allose; dTDP-4-hydroxyamino-4,6-dideoxy-alpha-D-glucose; dTDP-4-deoxy-4-thio-alpha-D-digitoxose; dTDP-3-O-methyl-beta-L-rhamnose; dTDP-4-oxo-alpha-D-xylose; dTDP-4-oxo-2-deoxy-alpha-D-pentos-2-ene; dTDP-4-oxo-2-deoxy-beta-L-xylose; dTDP-4-amino-2,4-dideoxy-beta-L-xylose; dTDP-4-methylamino-2,4-dideoxy-beta-L-xylose; dTDP-4-ethylamino-3-O-methyl-2,4-dideoxy-L-threo-pentopyranose; dTDP-3-methyl-4-oxo-alpha-D-ribopyranose; dTDP-madurosamine

Modules complete in this genome:
  dTDP-L-Rha biosynthesis, Glc-1P => dTDP-L-Rha (M00793)

Related pathways:
  Novobiocin biosynthesis; Amino sugar and nucleotide sugar metabolism; Streptomycin biosynthesis
